A KEGG organism pathway
Organism: Dipodomys merriami (Merriam's kangaroo rat) (Eukaryotes > Animals > Mammals > Rodents)
The steps and any description are KEGG's general ones. This genome's genes are matched to them by orthology.
Only part of this genome's gene assignments is listed here.

[Interactions and regulation (reference wiring, genes placed by orthology)]
Tlr1 binds Tlr2.
Tlr2 activates Rac1 and the complex of Myd88 + Tollip + Tirap/138826587 [TIRAP].
Rac1 activates Pik3ca group (Pik3ca, Pik3cb, Pik3cd, Pik3r3, Pik3r2, Pik3r1, 138827160 [PIK3CA_B_D]).
Pik3ca group indirectly activates Akt3/138811222 [AKT].
Akt3/138811222 [AKT] indirectly activates Nfkb1/138818806 [RELA].
Nfkb1/138818806 [RELA] induces expression of Tnf, Il1b, Il6, Il12a/Il12b, Cxcl8, Ccl5, 138830360 [CCL3]/138830361 [CCL3] and Ccl4.
Ly96 binds Tlr4.
Tlr4 activates Myd88 and Ticam2.
Ticam2 activates Ticam1.
Ticam1 activates Traf3 and the complex of Traf6 + Ripk1.
The complex of Traf6 + Ripk1 activates Map3k7.
Map3k7 activates Ikbkb, Map2k3/Map2k6 and Map2k4/Map2k7 by phosphorylation.
Ikbkb phosphorylates Nfkbia.
Nfkbia inhibits Nfkb1/138818806 [RELA].
Map2k4/Map2k7 phosphorylates Mapk9/Mapk10/Mapk8.
Mapk9/Mapk10/Mapk8 phosphorylates Fos/Jun.
Fos/Jun induces expression of Tnf, Il1b, Il6, Il12a/Il12b, Cxcl8, Ccl5, 138830360 [CCL3]/138830361 [CCL3] and Ccl4.
Map2k3/Map2k6 phosphorylates Mapk12/Mapk13/Mapk14.
Mapk12/Mapk13/Mapk14 activates Fos/Jun.
Traf3 activates the complex of Tbk1 + Ikbke.
The complex of Tbk1 + Ikbke activates Irf7/138812980 [IRF7] and Irf3 by phosphorylation.
Irf7/138812980 [IRF7] induces expression of 138816943 [IFNA] group (138816943 [IFNA], 138816946 [IFNA], 138816956 [IFNA], 138816961 [IFNA], 138816976 [IFNA], 138816983 [IFNA], 138816990 [IFNA], 138817004 [IFNA], 138817010 [IFNA]) and Ifnb1.
Irf3 induces expression of Cd40, Cd80, Cd86, Ifnb1, Cxcl10, Cxcl11 and Cxcl9.
Myd88 activates the complex of Irak1 + Irak4 and Fadd.
Fadd activates Casp8.
The complex of Irak1 + Irak4 activates Traf6.
Traf6 activates Map3k7 and Irf5.
Irf5 induces expression of Tnf, Il1b, Il6, Il12a/Il12b, Cxcl8, Ccl5, 138830360 [CCL3]/138830361 [CCL3], 138816943 [IFNA] group and Ifnb1.
Irf5 is linked to Ccl4 (relation type not given).
Tlr6 binds Tlr2.
Cd14 activates Tlr4.
The complex of Myd88 + Tirap/138826587 [TIRAP] activates Traf6.
Tab1 binds Tab2 and Map3k7.
The complex of Ikbkb + Chuk + Ikbkg activates Nfkb1.
Ripk1 inhibits Traf6.
Map3k8 inhibits Nfkb1.
Map3k8 phosphorylates Map2k1.
Map2k1 phosphorylates Mapk1/138841723 [ERK].
Mapk1/138841723 [ERK] activates Fos/Jun.
138807660 [TLR9] activates Myd88.
Myd88 activates Irak1.
Tlr3 activates Ticam1.
Tlr7/Tlr8 binds Myd88.
Irak4 binds Traf6.
Irak4 activates Irak1 by phosphorylation.
Irak1 activates Irf7/138812980 [IRF7] by phosphorylation.
Traf6 activates Irf7/138812980 [IRF7] by phosphorylation.
Chuk phosphorylates Irf7/138812980 [IRF7].
138816943 [IFNA] group activates Ifnar1/Ifnar2.
Ifnar1/Ifnar2 activates Tyk2.
Tyk2 activates the complex of Irf9 + Stat2 + Stat1.
The complex of Irf9 + Stat2 + Stat1 induces expression of Cxcl10 and Cxcl11.
Ifnb1 activates Ifnar1/Ifnar2.
Stat1 induces expression of Cxcl9.

[Genes]
Pik3ca (138806468): phosphatidylinositol-4,5-bisphosphate 3-kinase catalytic subunit alpha/beta/delta [K00922; EC 2.7.1.153]
Pik3cb (138816015): phosphatidylinositol-4,5-bisphosphate 3-kinase catalytic subunit alpha/beta/delta [K00922; EC 2.7.1.153]
138827160: phosphatidylinositol-4,5-bisphosphate 3-kinase catalytic subunit alpha/beta/delta [K00922; EC 2.7.1.153]
Pik3cd (138838149): phosphatidylinositol-4,5-bisphosphate 3-kinase catalytic subunit alpha/beta/delta [K00922; EC 2.7.1.153]
138821504: cathepsin K [K01371; EC 3.4.22.38]
Fadd (138818686): FAS-associated death domain protein [K02373]
Nfkb1 (138826947): nuclear factor NF-kappa-B p105 subunit [K02580]
Pik3r3 (138803392): phosphoinositide-3-kinase regulatory subunit alpha/beta/delta [K02649]
Pik3r2 (138817677): phosphoinositide-3-kinase regulatory subunit alpha/beta/delta [K02649]
Pik3r1 (138832963): phosphoinositide-3-kinase regulatory subunit alpha/beta/delta [K02649]
Ripk1 (138828486): receptor-interacting serine/threonine-protein kinase 1 [K02861; EC 2.7.11.1]
Tnf (138827774): (RefSeq) tumor necrosis factor [K03156]
Cd40 (138805238): (RefSeq) tumor necrosis factor receptor superfamily member 5 isoform X1 [K03160]
Traf3 (138810418): TNF receptor-associated factor 3 [K03174]
Traf6 (138833973): TNF receptor-associated factor 6 [K03175; EC 2.3.2.27]
Map2k1 (138808865): mitogen-activated protein kinase kinase 1 [K04368; EC 2.7.12.2]
Mapk1 (138808266): mitogen-activated protein kinase 1 [K04371; EC 2.7.11.24]
138841723: mitogen-activated protein kinase 3 [K04371; EC 2.7.11.24]
Fos (138832169): proto-oncogene protein c-fos [K04379]
Cd14 (138837409): monocyte differentiation antigen CD14 [K04391]
Rac1 (138834790): Ras-related C3 botulinum toxin substrate 1 [K04392]
Casp8 (138809266): caspase 8 [K04398; EC 3.4.22.61]
Tab1 (138811759): TAK1-binding protein 1 [K04403]
Tab2 (138819290): TAK1-binding protein 2 [K04404]
Map3k8 (138810866): mitogen-activated protein kinase kinase kinase 8 [K04415; EC 2.7.11.25]
Map3k7 (138819394): mitogen-activated protein kinase kinase kinase 7 [K04427; EC 2.7.11.25]
Map2k4 (138830556): mitogen-activated protein kinase kinase 4 [K04430; EC 2.7.12.2]
Map2k7 (138813871): mitogen-activated protein kinase kinase 7 [K04431; EC 2.7.12.2]
Map2k3 (138830783): mitogen-activated protein kinase kinase 3 [K04432; EC 2.7.12.2]
Map2k6 (138807415): mitogen-activated protein kinase kinase 6 [K04433; EC 2.7.12.2]
Mapk9 (138807956): mitogen-activated protein kinase 8/9/10 (c-Jun N-terminal kinase) [K04440; EC 2.7.11.24]
Mapk10 (138820600): mitogen-activated protein kinase 8/9/10 (c-Jun N-terminal kinase) [K04440; EC 2.7.11.24]
Mapk8 (138825964): mitogen-activated protein kinase 8/9/10 (c-Jun N-terminal kinase) [K04440; EC 2.7.11.24]
Mapk12 (138811934): p38 MAP kinase [K04441; EC 2.7.11.24]
Mapk13 (138828128): p38 MAP kinase [K04441; EC 2.7.11.24]
Mapk14 (138828129): p38 MAP kinase [K04441; EC 2.7.11.24]
Jun (138803313): transcription factor AP-1 [K04448]
138811222: RAC-beta serine/threonine-protein kinase [K04456; EC 2.7.11.1]
Akt3 (138841229): RAC-gamma serine/threonine-protein kinase isoform X1 [K04456; EC 2.7.11.1]
Chuk (138809011): inhibitor of nuclear factor kappa-B kinase subunit alpha [K04467; EC 2.7.11.10]
Il1b (138821217): (RefSeq) interleukin-1 beta [K04519]
Irf9 (138829466): interferon regulatory factor 9 [K04693]
Myd88 (138841649): myeloid differentiation primary response protein MyD88 [K04729]
Irak1 (138839972): interleukin-1 receptor-associated kinase 1 [K04730; EC 2.7.11.1]
Irak4 (138839718): interleukin-1 receptor-associated kinase 4 [K04733; EC 2.7.11.1]
Nfkbia (138830337): NF-kappa-B inhibitor alpha [K04734]
138818806: transcription factor p65 isoform X1 [K04735]
Ifnar1 (138832492): (RefSeq) interferon alpha\/beta receptor 1 [K05130]
Ifnar2 (138832490): (RefSeq) interferon alpha\/beta receptor 2 isoform X1 [K05131]
Tlr1 (138820570): toll-like receptor 1 [K05398]
138804065: lipopolysaccharide-binding protein-like [K05399]
138816357: lipopolysaccharide-binding protein-like [K05399]
Ly96 (138839063): lymphocyte antigen 96 [K05400]
Tlr3 (138823240): toll-like receptor 3 [K05401]
Tollip (138818799): toll-interacting protein [K05402]
138826587: toll-interleukin 1 receptor (TIR) domain-containing adaptor protein [K05403]
Tirap (138838876): toll-interleukin 1 receptor (TIR) domain-containing adaptor protein [K05403]
Tlr7 (138840495): toll-like receptor 7 [K05404]
Il6 (138810239): (RefSeq) interleukin-6 [K05405]
Il12a (138827320): (RefSeq) interleukin-12 subunit alpha [K05406]
138830360: C-C motif chemokine 3-like 1 [K05408]
138830361: C-C motif chemokine 3-like [K05408]
Ticam2 (138833156): TRIF-related adaptor molecule [K05409]
Tbk1 (138803879): TANK-binding kinase 1 [K05410; EC 2.7.11.10]
Irf3 (138812782): interferon regulatory factor 3 [K05411]
Cd80 (138832338): CD80 antigen [K05412]
Cd86 (138832310): CD86 antigen [K05413]
138816943: interferon alpha-2-like [K05414]
138816946: interferon alpha-3-like [K05414]
138816956: interferon alpha-3-like [K05414]
138816961: interferon alpha-3-like [K05414]
138816976: interferon alpha-3-like [K05414]
138816983: interferon alpha-3-like [K05414]
138816990: interferon alpha-3-like [K05414]
138817004: interferon alpha-3-like [K05414]
138817010: interferon alpha-2-like [K05414]
Ifnb1 (138816942): (RefSeq) interferon beta [K05415]
Cxcl9 (138820813): (RefSeq) C-X-C motif chemokine 9 [K05416]
Il12b (138808079): (RefSeq) interleukin-12 subunit beta [K05425]
Ticam1 (138817549): toll-like receptor adapter molecule 1 [K05842]
Ikbkb (138823137): inhibitor of nuclear factor kappa-B kinase subunit beta [K07209; EC 2.7.11.10]
Ikbkg (138839958): inhibitor of nuclear factor kappa-B kinase subunit gamma [K07210]
Ikbke (138841113): inhibitor of nuclear factor kappa-B kinase subunit epsilon [K07211; EC 2.7.11.10]
Irf5 (138809779): interferon regulatory factor 5 [K09446]
138812980: interferon regulatory factor 7 [K09447]
Irf7 (138818729): interferon regulatory factor 7 [K09447]
Cxcl8 (138820549): (RefSeq) interleukin-8 [K10030]
Tlr2 (138826890): toll-like receptor 2 [K10159]
Tlr4 (138820739): toll-like receptor 4 [K10160]
138807660: toll-like receptor 9 isoform X1 [K10161]
Tlr6 (138820588): toll-like receptor 6 [K10169]
Tlr8 (138840493): toll-like receptor 8 [K10170]
Tyk2 (138813819): non-receptor tyrosine-protein kinase TYK2 [K11219; EC 2.7.10.2]
Stat1 (138809208): signal transducer and activator of transcription 1 [K11220]
Stat2 (138842076): signal transducer and activator of transcription 2 [K11221]
Ccl5 (138830366): (RefSeq) C-C motif chemokine 5 [K12499]
Cxcl10 (138821003): (RefSeq) C-X-C motif chemokine 10 [K12671]
Cxcl11 (138820683): (RefSeq) C-X-C motif chemokine 11 [K12672]
Ccl4 (138830359): (RefSeq) C-C motif chemokine 4 [K12964]

This pathway is Toll-like receptor signaling pathway - Dipodomys merriami (Merriam's kangaroo rat).
KEGG pathway dmer04620
Class: Organismal Systems > Immune system
